Organism: Mycobacterium heidelbergense. Proteins placed by automatic annotation (unreviewed entries).

Member: galactokinase (EC 2.7.1.6). Genes: galK (BST25_10950, A0A1X0DPG5)
  alpha-D-galactose + ATP = alpha-D-galactose 1-phosphate + ADP + H(+) [RHEA:13553]
Member: UDP-glucose--hexose-1-phosphate uridylyltransferase (EC 2.7.7.12). Genes: BST25_10955 (A0A1X0DPE7)
  alpha-D-galactose 1-phosphate + UDP-alpha-D-glucose = alpha-D-glucose 1-phosphate + UDP-alpha-D-galactose [RHEA:13989]

Pathway: galactose metabolism (carbohydrate metabolism) in Mycobacterium heidelbergense.
